One subsystem of EMBL GEMs Erythrobacter gangjinensis CGMCC1 15024, a genome-scale metabolic model of Erythrobacter gangjinensis CGMCC1 15024: 6 reactions and 6 genes.
The model file names no subsystems; reactions are grouped by the subsystem or pathway that their identifiers have in BiGG, VMH, KEGG or MetaCyc, so a group may be only a fragment of its pathway.

- L-Glutamine + H2O → L-Glutamate + Ammonium in the periplasm. Glutaminase (EC 6.3.5.5), encoded by WP_047007433.1.
- ATP + L-Glutamate + Ammonium → ADP + L-Glutamine + H+ + Phosphate in the cytosol. Glutamine synthetase (EC 6.3.1.2), encoded by WP_047006319.1.
- L-Glutamine + H2O → L-Glutamate + Ammonium in the cytosol. Glutaminase (EC 6.3.5.5), encoded by WP_047007433.1.
- L-Glutamate + H2O + NAD+ → 2-Oxoglutarate + H+ + NADH + Ammonium in the cytosol. Glutamate dehydrogenase  NAD (EC 1.4.1.4), encoded by WP_052766036.1.
- L-Glutamate + H2O + NADP+ ⇌ 2-Oxoglutarate + H+ + NADPH + Ammonium in the cytosol. Glutamate dehydrogenase (NADP) (EC 1.4.1.4), encoded by WP_082115760.1.
- 2-Oxoglutarate + L-Glutamine + H+ + NADPH → 2 L-Glutamate + NADP+ in the cytosol. Glutamate synthase (NADPH) (EC 1.4.1.13), encoded by WP_047006766.1 and WP_047006767.1.

Genes: WP_047006319.1, WP_052766036.1, WP_082115760.1, WP_047007433.1, WP_047006766.1, WP_047006767.1

Subsystem: Glutamate metabolism